Methylglyoxal degradation in Piloderma croceum F 1598

Class: Secondary metabolite metabolism. Proteins placed by automatic annotation (unreviewed entries).

Sub-pathway: (R)-lactate from methylglyoxal
Step 2 of 2: hydroxyacylglutathione hydrolase (EC 3.1.2.6). Genes: PILCRDRAFT_772759 (A0A0C3GA99)
  an S-(2-hydroxyacyl)glutathione + H2O = a 2-hydroxy carboxylate + glutathione + H(+) [RHEA:21864]
